Cytoskeleton organisation > microtubular network > Dynein microtubule-based motor protein complex > intermediate chain
Chlamydomonas reinhardtii, MapMan bin assignment (PLAZA 5.0)

Identifier: 20.1.4.2
Parent bin: Cytoskeleton organisation > microtubular network > Dynein microtubule-based motor protein complex

Genes assigned to this bin (3):
- CHLRE_12g506000v5 (uncharacterized protein)
- CHLRE_12g520950v5 (uncharacterized protein)
- CHLRE_12g536550v5 (uncharacterized protein)
